# Pyrimidine metabolism - Fopius arisanus
KEGG pathway fas00240
Organism: Fopius arisanus (Eukaryotes > Animals > Insects > Hymenoptera)
Derived from the reference map by orthology, which does not show that the pathway is active here.
Class: Metabolism > Nucleotide metabolism

## Pyrimidine degradation, uracil => beta-alanine, thymine => 3-aminoisobutanoate (module M00046, complete in this genome)
1) Uracil <=> 5,6-Dihydrouracil. 5,6-Dihydrouracil + NADP+ <=> Uracil + NADPH + H+ (R00978, EC 1.3.1.2). Catalysed by dihydropyrimidine dehydrogenase (NADP+): su(r) (105269602).
2) 5,6-Dihydrouracil <=> 3-Ureidopropionate. 5,6-Dihydrouracil + H2O <=> 3-Ureidopropionate (R02269, EC 3.5.2.2). Catalysed by dihydropyrimidinase: CRMP (105263754).
3) 3-Ureidopropionate => beta-Alanine. 3-Ureidopropionate + H2O <=> beta-Alanine + CO2 + Ammonia (R00905, EC 3.5.1.6). Catalysed by beta-ureidopropionase: pyd3 (105273962).
4) New starting compound: Thymine <=> (R)-5,6-Dihydrothymine. (R)-5,6-Dihydrothymine + NADP+ <=> Thymine + NADPH + H+ (R01415, EC 1.3.1.2). Catalysed by dihydropyrimidine dehydrogenase (NADP+): su(r).
5) (R)-5,6-Dihydrothymine <=> (R)-3-Ureidoisobutyrate. (R)-5,6-Dihydrothymine + H2O <=> (R)-3-Ureidoisobutyrate (R03055, EC 3.5.2.2). Catalysed by dihydropyrimidinase: CRMP.
6) (R)-3-Ureidoisobutyrate => (R)-3-Amino-2-methylpropanoate. (R)-3-Ureidoisobutyrate + H2O <=> (R)-3-Amino-2-methylpropanoate + CO2 + Ammonia (R04666, EC 3.5.1.6). Catalysed by beta-ureidopropionase: pyd3.

## Pyrimidine deoxyribonucleotide biosynthesis, UDP => dTTP (module M00938, complete in this genome)
1) UDP => dUDP. dUDP + Thioredoxin disulfide + H2O <=> Thioredoxin + UDP (R02018, EC 1.17.4.1). Catalysed by ribonucleoside-diphosphate reductase subunit M1: 105271421, 105271603; ribonucleoside-diphosphate reductase subunit M2: RnrS (105267478).
2) dUDP <=> dUTP. ATP + dUDP <=> ADP + dUTP (R02331, EC 2.7.4.6). Catalysed by nucleoside-diphosphate kinase: nmdyn-D7 (105270395), 105273394, awd (105273476).
3) dUTP => dUMP. dUTP + H2O <=> dUMP + Diphosphate (R02100, EC 3.6.1.23). Catalysed by dUTP diphosphatase: dUTPase (105271047).
4) dUMP => dTMP. dUMP + 5,10-Methylenetetrahydrofolate <=> Dihydrofolate + dTMP (R02101, EC 2.1.1.45). Catalysed by thymidylate synthase: Ts (105269897).
5) dTMP => dTDP. ATP + dTMP <=> ADP + dTDP (R02094, EC 2.7.4.9). Catalysed by dTMP kinase: 105272252.
6) dTDP <=> dTTP. ATP + dTDP <=> ADP + dTTP (R02093, EC 2.7.4.6). Catalysed by nucleoside-diphosphate kinase: nmdyn-D7, 105273394, awd.

## Pyrimidine ribonucleotide biosynthesis, UMP => UDP/UTP,CDP/CTP (module M00052, complete in this genome)
1) UMP <=> UDP. ATP + UMP <=> ADP + UDP (R00158, EC 2.7.4.14). Catalysed by UMP-CMP kinase: Dak1 (105264002).
2) UDP <=> UTP. ATP + UDP <=> ADP + UTP (R00156, EC 2.7.4.6). Catalysed by nucleoside-diphosphate kinase: nmdyn-D7, 105273394, awd.
3) UTP => CTP. ATP + UTP + Ammonia <=> ADP + Orthophosphate + CTP (R00571, EC 6.3.4.2). Catalysed by CTP synthase: Ctps (105265882). Alternatively: ATP + UTP + L-Glutamine + H2O <=> ADP + Orthophosphate + CTP + L-Glutamate (R00573, EC 6.3.4.2). Catalysed by CTP synthase: Ctps.
4) CTP <=> CDP. ATP + CDP <=> ADP + CTP (R00570, EC 2.7.4.6). Catalysed by nucleoside-diphosphate kinase: nmdyn-D7, 105273394, awd.

## Deoxyribonucleotide biosynthesis, ADP/GDP/CDP/UDP => dATP/dGTP/dCTP/dUTP (module M00053, complete in this genome)
1) ADP => dADP. dADP + Thioredoxin disulfide + H2O <=> Thioredoxin + ADP (R02017, EC 1.17.4.1). Catalysed by ribonucleoside-diphosphate reductase subunit M1: 105271421, 105271603; ribonucleoside-diphosphate reductase subunit M2: RnrS.
2) dADP => dATP. ATP + dADP <=> ADP + dATP (R01137, EC 2.7.4.6). Catalysed by nucleoside-diphosphate kinase: nmdyn-D7, 105273394, awd.
3) New starting compound: GDP => dGDP. dGDP + Thioredoxin disulfide + H2O <=> GDP + Thioredoxin (R02019, EC 1.17.4.1). Catalysed by ribonucleoside-diphosphate reductase subunit M1: 105271421, 105271603; ribonucleoside-diphosphate reductase subunit M2: RnrS.
4) dGDP => dGTP. ATP + dGDP <=> ADP + dGTP (R01857, EC 2.7.4.6). Catalysed by nucleoside-diphosphate kinase: nmdyn-D7, 105273394, awd.
5) New starting compound: CDP => dCDP. dCDP + Thioredoxin disulfide + H2O <=> Thioredoxin + CDP (R02024, EC 1.17.4.1). Catalysed by ribonucleoside-diphosphate reductase subunit M1: 105271421, 105271603; ribonucleoside-diphosphate reductase subunit M2: RnrS.
6) dCDP <=> dCTP. ATP + dCDP <=> ADP + dCTP (R02326, EC 2.7.4.6). Catalysed by nucleoside-diphosphate kinase: nmdyn-D7, 105273394, awd.
7) New starting compound: UDP => dUDP. Reaction R02018 (105271421, 105271603, RnrS), as in step 1 of module M00938.
8) dUDP <=> dUTP. Reaction R02331 (nmdyn-D7, 105273394, awd), as in step 2 of module M00938.

## De novo pyrimidine biosynthesis, glutamine (+ PRPP) => UMP (module M00051, partly present)
1) L-Glutamine => Carbamoyl phosphate. 2 ATP + L-Glutamine + HCO3- + H2O <=> 2 ADP + Orthophosphate + L-Glutamate + Carbamoyl phosphate (R00575, EC 6.3.5.5). Catalysed by carbamoyl-phosphate synthase / aspartate carbamoyltransferase / dihydroorotase: rudimentary (105270378).
2) Carbamoyl phosphate => N-Carbamoyl-L-aspartate. Carbamoyl phosphate + L-Aspartate <=> Orthophosphate + N-Carbamoyl-L-aspartate (R01397, EC 2.1.3.2). Catalysed by carbamoyl-phosphate synthase / aspartate carbamoyltransferase / dihydroorotase: rudimentary.
3) N-Carbamoyl-L-aspartate <=> (S)-Dihydroorotate. (S)-Dihydroorotate + H2O <=> N-Carbamoyl-L-aspartate (R01993, EC 3.5.2.3). Catalysed by carbamoyl-phosphate synthase / aspartate carbamoyltransferase / dihydroorotase: rudimentary.
4) (S)-Dihydroorotate <=> Orotate. (S)-Dihydroorotate + Quinone <=> Orotate + Hydroquinone (R01868, EC 1.3.5.2). Catalysed by dihydroorotate dehydrogenase: Dhod (105270453).
5) Orotate + 5-Phospho-alpha-D-ribose 1-diphosphate <=> Orotidine 5'-phosphate. Orotidine 5'-phosphate + Diphosphate <=> Orotate + 5-Phospho-alpha-D-ribose 1-diphosphate (R01870, EC 2.4.2.10). Catalysed by uridine monophosphate synthetase: r-l (105273943).
6) Orotidine 5'-phosphate => UMP. Orotidine 5'-phosphate <=> UMP + CO2 (R00965, EC 4.1.1.23). Catalysed by uridine monophosphate synthetase: r-l.

## Further reactions
- UMP => Uridine. UMP + H2O <=> Uridine + Orthophosphate (R00963, EC 3.1.3.5). Catalysed by 5'-nucleotidase: Nt5b (105265501); 5'-nucleotidase: 105263153.
- Uridine => UMP. ATP + Uridine <=> ADP + UMP (R00964, EC 2.7.1.48). Catalysed by uridine kinase: l(2)k01209 (105265367), Uck (105267466).
- Uracil <=> Pseudouridine 5'-phosphate. Uracil + D-Ribose 5-phosphate <=> Pseudouridine 5'-phosphate + H2O (R01055, EC 4.2.1.70). Catalysed by pseudouridylate synthase / pseudouridine kinase: 105271564.
- Uridine => UMP. UTP + Uridine <=> UDP + UMP (R00967). Catalysed by uridine kinase: l(2)k01209, Uck.
- Uridine => UMP. GTP + Uridine <=> GDP + UMP (R00968, EC 2.7.1.48). Catalysed by uridine kinase: l(2)k01209, Uck.
- Uridine => UMP. ITP + Uridine <=> IDP + UMP (R00970). Catalysed by uridine kinase: l(2)k01209, Uck.
- Uridine <=> Uracil. Uridine + Orthophosphate <=> Uracil + alpha-D-Ribose 1-phosphate (R01876, EC 2.4.2.3). Catalysed by uridine phosphorylase: 105272492.
- Uridine => UMP. dGTP + Uridine <=> dGDP + UMP (R01880). Catalysed by uridine kinase: l(2)k01209, Uck.
- Uridine => UMP. dTTP + Uridine <=> dTDP + UMP (R02097). Catalysed by uridine kinase: l(2)k01209, Uck.
- Uridine => UMP. dCTP + Uridine <=> dCDP + UMP (R02327). Catalysed by uridine kinase: l(2)k01209, Uck.
- Uridine => UMP. dUTP + Uridine <=> dUDP + UMP (R02332). Catalysed by uridine kinase: l(2)k01209, Uck.
- UDP => UMP. UDP + H2O <=> UMP + Orthophosphate (R00155, EC 3.6.1.6). Catalysed by ectonucleoside triphosphate diphosphohydrolase 5/6: NTPase (105266367); soluble calcium-activated nucleotidase 1: 105263795.
- dUMP => dUDP. ATP + dUMP <=> ADP + dUDP (R02098, EC 2.7.4.9). Catalysed by dTMP kinase: 105272252.
- dUMP => Deoxyuridine. dUMP + H2O <=> Deoxyuridine + Orthophosphate (R02102, EC 3.1.3.5, 3.1.3.89). Catalysed by 5'-nucleotidase: Nt5b; 5'-deoxynucleotidase: 105264186; 5'-nucleotidase: 105263153.
- Deoxyuridine => dUMP. ATP + Deoxyuridine <=> ADP + dUMP (R02099, EC 2.7.1.145). Catalysed by deoxynucleoside kinase: dnk (105270889).
- Deoxyuridine <=> Uracil. Deoxyuridine + Orthophosphate <=> Uracil + 2-Deoxy-D-ribose 1-phosphate (R02484, EC 2.4.2.3). Catalysed by uridine phosphorylase: 105272492.
- dTMP => Thymidine. dTMP + H2O <=> Thymidine + Orthophosphate (R01569, EC 3.1.3.5, 3.1.3.89). Catalysed by 5'-nucleotidase: Nt5b; 5'-deoxynucleotidase: 105264186; 5'-nucleotidase: 105263153.
- Thymidine => dTMP. ATP + Thymidine <=> ADP + dTMP (R01567, EC 2.7.1.145). Catalysed by deoxynucleoside kinase: dnk.
- Cytidine => CMP. ATP + Cytidine <=> ADP + CMP (R00513, EC 2.7.1.48). Catalysed by uridine kinase: l(2)k01209, Uck.
- CMP => Cytidine. CMP + H2O <=> Cytidine + Orthophosphate (R00511, EC 3.1.3.5, 3.1.3.91). Catalysed by 5'-nucleotidase: Nt5b; 5'-nucleotidase: 105263153; 7-methylguanosine nucleotidase: cN-IIIB (105265218).
- Cytidine => CMP. UTP + Cytidine <=> UDP + CMP (R00516). Catalysed by uridine kinase: l(2)k01209, Uck.
- CMP <=> CDP. ATP + CMP <=> ADP + CDP (R00512, EC 2.7.4.14). Catalysed by UMP-CMP kinase: Dak1.
- dCMP => dUMP. dCMP + H2O <=> dUMP + Ammonia (R01663, EC 3.5.4.12). Catalysed by dCMP deaminase: 105263377.
- dCMP => Deoxycytidine. dCMP + H2O <=> Deoxycytidine + Orthophosphate (R01664, EC 3.1.3.5, 3.1.3.89). Catalysed by 5'-nucleotidase: Nt5b; 5'-deoxynucleotidase: 105264186; 5'-nucleotidase: 105263153.
- Deoxycytidine => dCMP. ATP + Deoxycytidine <=> ADP + dCMP (R01666, EC 2.7.1.145). Catalysed by deoxynucleoside kinase: dnk.
- dCMP <=> dCDP. ATP + dCMP <=> ADP + dCDP (R01665, EC 2.7.4.14). Catalysed by UMP-CMP kinase: Dak1.
- 2'-Deoxy-5-hydroxymethylcytidine-5'-diphosphate => 2'-Deoxy-5-hydroxymethylcytidine-5'-triphosphate. 2'-Deoxy-5-hydroxymethylcytidine-5'-diphosphate + ATP <=> 2'-Deoxy-5-hydroxymethylcytidine-5'-triphosphate + ADP (R00139, EC 2.7.4.6). Catalysed by nucleoside-diphosphate kinase: nmdyn-D7, 105273394, awd.
- Deoxycytidine => Deoxyuridine. Deoxycytidine + H2O <=> Deoxyuridine + Ammonia (R02485, EC 3.5.4.5). Catalysed by cytidine deaminase: 105264975.
- Cytidine => CMP. GTP + Cytidine <=> GDP + CMP (R00517, EC 2.7.1.48). Catalysed by uridine kinase: l(2)k01209, Uck.
- Cytidine => CMP. dATP + Cytidine <=> dADP + CMP (R01548). Catalysed by uridine kinase: l(2)k01209, Uck.
- Cytidine => Uridine. Cytidine + H2O <=> Uridine + Ammonia (R01878, EC 3.5.4.5). Catalysed by cytidine deaminase: 105264975.
- Cytidine => CMP. dGTP + Cytidine <=> dGDP + CMP (R02091). Catalysed by uridine kinase: l(2)k01209, Uck.
- Cytidine => CMP. dCTP + Cytidine <=> dCDP + CMP (R02371). Catalysed by uridine kinase: l(2)k01209, Uck.
- Cytidine => CMP. dUTP + Cytidine <=> dUDP + CMP (R02372). Catalysed by uridine kinase: l(2)k01209, Uck.
- P1,P4-Bis(5'-uridyl) tetraphosphate => UTP. P1,P4-Bis(5'-uridyl) tetraphosphate + H2O <=> UTP + UMP (R00969, EC 3.6.1.17). Catalysed by bis(5'-nucleosidyl)-tetraphosphatase: Apf (105264694).
- Pseudouridine => Pseudouridine 5'-phosphate. ATP + Pseudouridine <=> ADP + Pseudouridine 5'-phosphate (R03315, EC 2.7.1.83). Catalysed by pseudouridylate synthase / pseudouridine kinase: 105271564.

## Modules complete in this genome
- Pyrimidine degradation, uracil => beta-alanine, thymine => 3-aminoisobutanoate (M00046)
- Pyrimidine ribonucleotide biosynthesis, UMP => UDP/UTP,CDP/CTP (M00052)
- Deoxyribonucleotide biosynthesis, ADP/GDP/CDP/UDP => dATP/dGTP/dCTP/dUTP (M00053)
- Pyrimidine deoxyribonucleotide biosynthesis, UDP => dTTP (M00938)
